Organism: Thalassotalea agarivorans. Proteins placed by automatic annotation (unreviewed entries).

Sub-pathway: (R)-pantoate from 3-methyl-2-oxobutanoate
Step 1 of 2: 3-methyl-2-oxobutanoate hydroxymethyltransferase (EC 2.1.2.11). Genes: panB (SAMN05660429_02505, A0A1I0GPE3)
  (6R)-5,10-methylene-5,6,7,8-tetrahydrofolate + 3-methyl-2-oxobutanoate + H2O = 2-dehydropantoate + (6S)-5,6,7,8-tetrahydrofolate [RHEA:11824]
Step 2 of 2: 2-dehydropantoate 2-reductase (EC 1.1.1.169). Genes: SAMN05660429_00758 (A0A1I0AMI7)
  (R)-pantoate + NADP(+) = 2-dehydropantoate + NADPH + H(+) [RHEA:16233]

Sub-pathway: (R)-pantothenate from (R)-pantoate and beta-alanine
Step 1 of 1: pantoate--beta-alanine ligase (AMP-forming) (EC 6.3.2.1). Genes: panC (SAMN05660429_02504, A0A1I0GMB2)
  (R)-pantoate + beta-alanine + ATP = (R)-pantothenate + AMP + diphosphate + H(+) [RHEA:10912]

Pathway: (R)-pantothenate biosynthesis (cofactor biosynthesis) in Thalassotalea agarivorans.
